MapMan bin: Phytohormone action > auxin > biosynthesis > indole-3-pyruvic acid (IPyA) pathway
Species: Schrenkiella parvula
Database: MapMan bin assignment (PLAZA 5.0)
Identifier: 11.2.1.1
Parent bin: Phytohormone action > auxin > biosynthesis
Child terms with annotated genes: Phytohormone action > auxin > biosynthesis > indole-3-pyruvic acid (IPyA) pathway > tryptophan aminotransferase (3); Phytohormone action > auxin > biosynthesis > indole-3-pyruvic acid (IPyA) pathway > flavin-dependent monooxygenase (YUCCA) (12)

Phytohormone action > auxin > biosynthesis > indole-3-pyruvic acid (IPyA) pathway > tryptophan aminotransferase (3):
- Sp1g20760
- Sp5g25710
- Sp7g22660

Phytohormone action > auxin > biosynthesis > indole-3-pyruvic acid (IPyA) pathway > flavin-dependent monooxygenase (YUCCA) (12):
- SpUn0510_0010
- Sp1g03000
- Sp7g10780
- Sp7g30320
- Sp7g26730
- Sp2g08700
- SpUn0348_0010
- Sp1g18970
- SpUn0217_0020
- Sp2g21910
- SpUn1380_0010
- Sp1g35820
